Beta-alanine metabolism in Flavonifractor plautii ERR2221305
Subsystem of AGORA2 Flavonifractor plautii ERR2221305, a genome-scale metabolic model of Flavonifractor plautii ERR2221305, version 2.01. It holds 3 reactions and 1 gene.

- 4-Aminobutanal + Water + Nicotinamide adenine dinucleotide -> 4-Aminobutanoate + 2 proton + Nicotinamide adenine dinucleotide - reduced in the cytosol. Aminobutyraldehyde Dehydrogenase (EC 1.2.1.-, 1.2.1.19, 1.2.1.3), encoded by ERR2221305.contigs.RAST.CDS.3152.
- 4-Aminobutanal + Water + Nicotinamide adenine dinucleotide phosphate <-> 4-Aminobutanoate + 2 proton + Nicotinamide adenine dinucleotide phosphate - reduced in the cytosol. 4-Aminobutyraldehyde:nad[c]+ oxidoreductase (EC 1.2.1.3), encoded by ERR2221305.contigs.RAST.CDS.3152.
- beta-Aminopropion aldehyde + Water + Nicotinamide adenine dinucleotide -> beta-alanine + 2 proton + Nicotinamide adenine dinucleotide - reduced in the cytosol. Beta-Aminopropion Aldehyde:NAD+ Oxidoreductase, encoded by ERR2221305.contigs.RAST.CDS.3152.